Mismatch repair - Eremothecium gossypii
KEGG pathway ago03430
Organism: Eremothecium gossypii (Eukaryotes > Fungi > Ascomycetes > Saccharomycetes)
Derived from the reference map by orthology, which does not show that the pathway is active here.
Class: Genetic Information Processing > Replication and repair

[Genes]
- AGOS_AFR093W: AFR093Wp [K03657; EC 5.6.2.4]
- AGOS_AER421W: AER421Wp [K10858]
- AGOS_AFL199C: AFL199Cp [K08734]
- AGOS_AGR116W: AGR116Wp [K08737]
- AGOS_AFR603C: AFR603Cp [K08735]
- AGOS_ADR168C: ADR168Cp [K08736]
- AGOS_AAL093C: AAL093Cp [K08739]
- AGOS_ACR102W: ACR102Wp [K10754]
- AGOS_AFR422W: AFR422Wp [K10755]
- AGOS_ADR111W: ADR111Wp [K10755]
- AGOS_AEL196W: AEL196Wp [K10756]
- AGOS_ADL303C: ADL303Cp [K10756]
- AGOS_ADL309W: ADL309Wp [K04802]
- AGOS_AER387C: AER387Cp [K10746; EC 3.1.-.-]
- AGOS_AFL008W: AFL008Wp [K07466]
- AGOS_ADL176W: ADL176Wp [K10739]
- AGOS_AFL189W: AFL189Wp [K02327; EC 2.7.7.7]
- AGOS_AAL132C: AAL132Cp [K02328]
- AGOS_AEL075W: AEL075Wp [K03504]
- AGOS_ACL155W: ACL155Wp [K10747; EC 6.5.1.1, 6.5.1.6, 6.5.1.7]
